Organism: Saccharopolyspora karakumensis. Proteins placed by automatic annotation (unreviewed entries).

Member: N-acetylmuramic acid 6-phosphate etherase (EC 4.2.1.126). Genes: murQ (E1202_16765, A0A4R5BKW2)
  N-acetyl-D-muramate 6-phosphate + H2O = N-acetyl-D-glucosamine 6-phosphate + (R)-lactate [RHEA:26410]

Pathway: N-acetylmuramate degradation (amino-sugar metabolism) in Saccharopolyspora karakumensis.
